# Pentose phosphate pathway - Cyanobacterium endosymbiont of Rhopalodia gibberula
KEGG pathway cer00030
Organism: Cyanobacterium endosymbiont of Rhopalodia gibberula (Prokaryotes > Bacteria > Cyanobacteriota > unclassified Cyanobacteria)
Genes are placed on KEGG's reference pathway by orthology. The organism may not use every step.
Class: Metabolism > Carbohydrate metabolism

[Pentose phosphate pathway (Pentose phosphate cycle) (module M00004, complete in this genome)]
(1) beta-D-Glucose 6-phosphate => D-Glucono-1,5-lactone 6-phosphate. beta-D-Glucose 6-phosphate + NADP+ <=> D-Glucono-1,5-lactone 6-phosphate + NADPH + H+ (R02736, EC 1.1.1.363, 1.1.1.49). Catalysed by glucose-6-phosphate 1-dehydrogenase: zwf (RGRSB_1227). Alternatively: beta-D-Glucose 6-phosphate + NAD+ <=> D-Glucono-1,5-lactone 6-phosphate + NADH + H+ (R10907, EC 1.1.1.363). Catalysed by glucose-6-phosphate 1-dehydrogenase: zwf.
(2) D-Glucono-1,5-lactone 6-phosphate => 6-Phospho-D-gluconate. D-Glucono-1,5-lactone 6-phosphate + H2O <=> 6-Phospho-D-gluconate (R02035, EC 3.1.1.31). Catalysed by 6-phosphogluconolactonase: pgl (RGRSB_1217).
(3) 6-Phospho-D-gluconate => D-Ribulose 5-phosphate. 6-Phospho-D-gluconate + NADP+ <=> D-Ribulose 5-phosphate + CO2 + NADPH + H+ (R01528, EC 1.1.1.44). Catalysed by 6-phosphogluconate dehydrogenase: gnd (RGRSB_1008). Alternatively: 6-Phospho-D-gluconate + NAD+ <=> D-Ribulose 5-phosphate + CO2 + NADH + H+ (R10221, EC 1.1.1.343). Catalysed by 6-phosphogluconate dehydrogenase: gnd.
(4) D-Ribulose 5-phosphate <=> D-Xylulose 5-phosphate (R01529, EC 5.1.3.1). Catalysed by ribulose-phosphate 3-epimerase: rpe (RGRSB_0962).
(5) From the product of step 3: D-Ribulose 5-phosphate <=> D-Ribose 5-phosphate. D-Ribose 5-phosphate <=> D-Ribulose 5-phosphate (R01056, EC 5.3.1.6). Catalysed by ribose 5-phosphate isomerase A: rpiA (RGRSB_0410).
(6) D-Ribose 5-phosphate + D-Xylulose 5-phosphate <=> Sedoheptulose 7-phosphate + D-Glyceraldehyde 3-phosphate. Sedoheptulose 7-phosphate + D-Glyceraldehyde 3-phosphate <=> D-Ribose 5-phosphate + D-Xylulose 5-phosphate (R01641, EC 2.2.1.1). Catalysed by transketolase: tktA (RGRSB_0128).
(7) Sedoheptulose 7-phosphate + D-Glyceraldehyde 3-phosphate <=> D-Erythrose 4-phosphate + D-Fructose 6-phosphate (R08575, EC 2.2.1.2). Catalysed by transaldolase: talA (RGRSB_1877).
(8) D-Erythrose 4-phosphate + D-Xylulose 5-phosphate <=> D-Fructose 6-phosphate + D-Glyceraldehyde 3-phosphate. D-Fructose 6-phosphate + D-Glyceraldehyde 3-phosphate <=> D-Erythrose 4-phosphate + D-Xylulose 5-phosphate (R01067, EC 2.2.1.1). Catalysed by transketolase: tktA.
(9) D-Fructose 6-phosphate <=> alpha-D-Glucose 6-phosphate. alpha-D-Glucose 6-phosphate <=> D-Fructose 6-phosphate (R13199, EC 5.3.1.9). Catalysed by glucose-6-phosphate isomerase: pgi (RGRSB_0941).
(10) alpha-D-Glucose 6-phosphate <=> beta-D-Glucose 6-phosphate (R02739, EC 5.3.1.9). Catalysed by glucose-6-phosphate isomerase: pgi.

[Further reactions]
* D-Fructose 1,6-bisphosphate <=> D-Glyceraldehyde 3-phosphate. D-Fructose 1,6-bisphosphate <=> Glycerone phosphate + D-Glyceraldehyde 3-phosphate (R01068, EC 4.1.2.13). Catalysed by fructose-bisphosphate aldolase, class II: RGRSB_1196.
* 2-Dehydro-3-deoxy-6-phospho-D-gluconate <=> D-Glyceraldehyde 3-phosphate + Pyruvate (R05605, EC 4.1.2.14). Catalysed by 2-dehydro-3-deoxyphosphogluconate aldolase / (4S)-4-hydroxy-2-oxoglutarate aldolase: RGRSB_1728.
* D-Ribose 5-phosphate <=> 5-Phospho-alpha-D-ribose 1-diphosphate. ATP + D-Ribose 5-phosphate <=> AMP + 5-Phospho-alpha-D-ribose 1-diphosphate (R01049, EC 2.7.6.1). Catalysed by ribose-phosphate pyrophosphokinase: prsA (RGRSB_1230).
* D-Xylulose 5-phosphate => D-Glyceraldehyde 3-phosphate. D-Xylulose 5-phosphate + Orthophosphate <=> Acetyl phosphate + D-Glyceraldehyde 3-phosphate + H2O (R01621, EC 4.1.2.9). Catalysed by xylulose-5-phosphate/fructose-6-phosphate phosphoketolase: RGRSB_1021.
* D-Glyceraldehyde 3-phosphate => 3-Phospho-D-glycerate. D-Glyceraldehyde 3-phosphate + NADP+ + H2O <=> 3-Phospho-D-glycerate + NADPH + H+ (R01058, EC 1.2.1.9). Catalysed by glyceraldehyde-3-phosphate dehydrogenase (NADP+): RGRSB_0112.
* D-Fructose 1,6-bisphosphate => D-Fructose 6-phosphate. D-Fructose 1,6-bisphosphate + H2O <=> D-Fructose 6-phosphate + Orthophosphate (R00762, EC 3.1.3.11). Catalysed by fructose-1,6-bisphosphatase I: RGRSB_1228.
* alpha-D-Glucose 6-phosphate <=> beta-D-Fructose 6-phosphate (R02740, EC 5.3.1.9). Catalysed by glucose-6-phosphate isomerase: pgi.
* D-Gluconic acid => 6-Phospho-D-gluconate. ATP + D-Gluconic acid <=> ADP + 6-Phospho-D-gluconate (R01737, EC 2.7.1.12). Catalysed by gluconokinase: RGRSB_1223.
* alpha-D-Ribose 1-phosphate <=> D-Ribose 5-phosphate (R01057, EC 5.4.2.2). Catalysed by phosphoglucomutase: pgm (RGRSB_0002).
* 2-Deoxy-D-ribose 5-phosphate <=> D-Glyceraldehyde 3-phosphate. 2-Deoxy-D-ribose 5-phosphate <=> D-Glyceraldehyde 3-phosphate + Acetaldehyde (R01066, EC 4.1.2.4). Catalysed by deoxyribose-phosphate aldolase: deoC (RGRSB_0425).

[Modules complete in this genome]
* Pentose phosphate pathway (Pentose phosphate cycle) (M00004)
* PRPP biosynthesis, ribose-5P => PRPP (M00005)
* Pentose phosphate pathway, oxidative phase, glucose-6P => ribulose-5P (M00006)
* Pentose phosphate pathway, non-oxidative phase, fructose-6P => ribose-5P (M00007)
